Solute transport > primary active transport > V-type ATPase complex > membrane V0 subcomplex
Tarenaya hassleriana, MapMan bin assignment (PLAZA 5.0)

Identifier: 24.1.1.1
Parent bin: Solute transport > primary active transport > V-type ATPase complex
Child terms with annotated genes: Solute transport > primary active transport > V-type ATPase complex > membrane V0 subcomplex > subunit a (4); Solute transport > primary active transport > V-type ATPase complex > membrane V0 subcomplex > subunit c (11); Solute transport > primary active transport > V-type ATPase complex > membrane V0 subcomplex > subunit d (2); Solute transport > primary active transport > V-type ATPase complex > membrane V0 subcomplex > subunit e (3)

Solute transport > primary active transport > V-type ATPase complex > membrane V0 subcomplex > subunit a (4):
- THA.LOC104815755
- THA.LOC104824805
- THA.LOC104807757
- THA.LOC104800617

Solute transport > primary active transport > V-type ATPase complex > membrane V0 subcomplex > subunit c (11):
- THA.LOC104801867
- THA.LOC104803630
- THA.LOC104803825
- THA.LOC104804109
- THA.LOC104804342
- THA.LOC104806903
- THA.LOC104807773
- THA.LOC104810191
- THA.LOC104813657
- THA.LOC104813793
- THA.LOC104824789

Solute transport > primary active transport > V-type ATPase complex > membrane V0 subcomplex > subunit d (2):
THA.LOC104805447, THA.LOC104823931

Solute transport > primary active transport > V-type ATPase complex > membrane V0 subcomplex > subunit e (3):
- THA.LOC104817690
- THA.LOC104811636
- THA.LOC104813435
